Organism: Ananas comosus
Source: MapMan bin assignment (PLAZA 5.0)

Genes assigned to this bin (11):
LOC109711319, Aco028175, Aco007511, LOC109704063, Aco014410, Aco010700, Aco003856, LOC109725771, Aco014595, LOC109707406, Aco013609

MapMan bin: Solute transport > channels > VIC superfamily > cyclic nucleotide-gated cation channel (CNGC)
Identifier: 24.3.2.4
Parent bin: Solute transport > channels > VIC superfamily
